UDP-alpha-D-xylose biosynthesis in Ginsengibacter hankyongi

Class: Nucleotide-sugar biosynthesis. Proteins placed by automatic annotation (unreviewed entries).

Other members. Genes: FW778_10360 (A0A5J5IH05)
